Pathway: Aminobenzoate degradation - Salinivibrio costicola
KEGG pathway scot00627
Organism: Salinivibrio costicola (Prokaryotes > Bacteria > other Gammaproteobacteria > Salinivibrio)
Derived from the reference map by orthology, which does not show that the pathway is active here.
Class: Metabolism > Xenobiotics biodegradation and metabolism

## Reactions
- Benzoyl phosphate => Benzoate. Benzoyl phosphate + H2O <=> Benzoate + Orthophosphate (R01421, EC 3.6.1.7). Catalysed by acylphosphatase: yccX (HBA18_06015).
- Phenol => 4-Hydroxybenzoate. 4-Hydroxybenzoate <=> Phenol + CO2 (R01238, EC 4.1.1.61). Catalysed by flavin prenyltransferase: HBA18_11935.
- Benzamide => Benzoate. Benzamide + H2O <=> Benzoate + Ammonia (R05590, EC 3.5.1.4). Catalysed by amidase: HBA18_07400.
